Pentose and glucuronate interconversion in Suttonella indologenes

Class: Carbohydrate metabolism. Proteins placed by automatic annotation (unreviewed entries).

Member: glucuronate isomerase (EC 5.3.1.12). Genes: uxaC (NCTC10717_01254, A0A380MYG3)
  D-glucuronate = D-fructuronate [RHEA:13049]
